Tricarboxylic acid cycle in Mangrovibacterium marinum

Class: Carbohydrate metabolism. Proteins placed by automatic annotation (unreviewed entries).

Sub-pathway: isocitrate from oxaloacetate
Step 2 of 2: aconitate hydratase (EC 4.2.1.3). Genes: C8N47_1366 (A0A2T5BUH0)
  citrate = D-threo-isocitrate [RHEA:10336]

Sub-pathway: succinate from succinyl-CoA (ligase route)
Step 1 of 1: succinate--CoA ligase (ADP-forming) (EC 6.2.1.5); succinate--CoA ligase (GDP-forming) (EC 6.2.1.4). Genes: sucD (C8N47_107159, A0A2T5C273), sucC (C8N47_107158, A0A2T5C289)
  succinate + ATP + CoA = succinyl-CoA + ADP + phosphate [RHEA:17661]
  GTP + succinate + CoA = succinyl-CoA + GDP + phosphate [RHEA:22120]

Not placed at a step:
Other members. Genes: C8N47_1369 (A0A2T5BUF4), C8N47_11573 (A0A2T5BZC9)
